Nitrogen metabolism - Kutzneria albida
KEGG pathway kal00910
Organism: Kutzneria albida (Prokaryotes > Bacteria > Actinomycetota > Kutzneria)
Genes are placed on KEGG's reference pathway by orthology. The organism may not use every step.
Class: Metabolism > Energy metabolism

[Assimilatory nitrate reduction, nitrate => ammonia (module M00531, partly present)]
1. Nitrate <=> Nitrite. Nitrite + Acceptor + H2O <=> Nitrate + Reduced acceptor (R00798, EC 1.7.99.-). Catalysed by assimilatory nitrate reductase electron transfer subunit: KALB_1768, KALB_1010; assimilatory nitrate reductase catalytic subunit: KALB_1769.
2. Nitrite => Ammonia. Ammonia + 3 NAD+ + 2 H2O <=> Nitrite + 3 NADH + 3 H+ (R00787, EC 1.7.1.15). Catalysed by nitrite reductase (NADH) large subunit: KALB_1012; nitrite reductase (NADH) small subunit: KALB_1013.

[Further reactions]
  Ammonia => L-Glutamine. ATP + L-Glutamate + Ammonia <=> ADP + Orthophosphate + L-Glutamine (R00253, EC 6.3.1.2). Catalysed by glutamine synthetase: KALB_1080, KALB_1090, KALB_2087, KALB_1415, KALB_1556.
  L-Glutamate <=> Ammonia. L-Glutamate + NAD+ + H2O <=> 2-Oxoglutarate + Ammonia + NADH + H+ (R00243, EC 1.4.1.2, 1.4.1.3). Catalysed by glutamate dehydrogenase (NAD(P)+): KALB_2840; glutamate dehydrogenase: KALB_1502.
  L-Glutamate <=> Ammonia. L-Glutamate + NADP+ + H2O <=> 2-Oxoglutarate + Ammonia + NADPH + H+ (R00248, EC 1.4.1.13, 1.4.1.3). Catalysed by glutamate dehydrogenase (NAD(P)+): KALB_2840; glutamate synthase (NADPH) large chain: KALB_5103, KALB_7028; glutamate synthase (NADPH) small chain: KALB_5104, KALB_7027.
  L-Glutamine => L-Glutamate. 2 L-Glutamate + NADP+ <=> L-Glutamine + 2-Oxoglutarate + NADPH + H+ (R00114, EC 1.4.1.13). Catalysed by glutamate synthase (NADPH) large chain: KALB_5103, KALB_7028; glutamate synthase (NADPH) small chain: KALB_5104, KALB_7027.
  CO2 => HCO3-. HCO3- + H+ <=> CO2 + H2O (R10092, EC 4.2.1.1). Catalysed by carbonic anhydrase: KALB_2934, KALB_7289, KALB_7000, KALB_397.
  2-Nitropropane => Nitrite. Ethylnitronate + Oxygen + Reduced FMN <=> Acetaldehyde + Nitrite + FMN + H2O (R00025, EC 1.13.12.16). Catalysed by nitronate monooxygenase: KALB_1666.
  Nitrile => Ammonia. Nitrile + 2 H2O <=> Carboxylate + Ammonia (R00540, EC 3.5.5.1). Catalysed by nitrilase: KALB_6101.

[Other genes on the map]
  KALB_5038: hypothetical protein [K02575]
  KALB_1767: Nitrite extrusion protein 1 [K02575]
  KALB_1011: nitrite extrusion protein [K02575]
